L-histidine biosynthesis in Marinobacter salinexigens

Class: Amino-acid biosynthesis. Proteins placed by automatic annotation (unreviewed entries).

Sub-pathway: L-histidine from 5-phospho-alpha-D-ribose 1-diphosphate
Step 1 of 9: ATP phosphoribosyltransferase (EC 2.4.2.17). Genes: hisG (FWJ25_04365, A0A5B0VRH9)
  1-(5-phospho-beta-D-ribosyl)-ATP + diphosphate = 5-phospho-alpha-D-ribose 1-diphosphate + ATP [RHEA:18473]
Step 2 of 9: phosphoribosyl-ATP diphosphatase (EC 3.6.1.31). Genes: hisE (FWJ25_00870, A0A5B0VM09)
  1-(5-phospho-beta-D-ribosyl)-ATP + H2O = 1-(5-phospho-beta-D-ribosyl)-5'-AMP + diphosphate + H(+) [RHEA:22828]
Step 3 of 9: phosphoribosyl-AMP cyclohydrolase (EC 3.5.4.19); phosphoribosyl-ATP diphosphatase (EC 3.6.1.31). Genes: hisI (FWJ25_00875, A0A5B0VMS6)
  1-(5-phospho-beta-D-ribosyl)-5'-AMP + H2O = 1-(5-phospho-beta-D-ribosyl)-5-[(5-phospho-beta-D-ribosylamino)methylideneamino]imidazole-4-carboxamide [RHEA:20049]
  1-(5-phospho-beta-D-ribosyl)-ATP + H2O = 1-(5-phospho-beta-D-ribosyl)-5'-AMP + diphosphate + H(+) [RHEA:22828]
Step 4 of 9: 1-(5-phosphoribosyl)-5-[(5-phosphoribosylamino)methylideneamino]imidazole-4-carboxamide isomerase (EC 5.3.1.16). Genes: hisA (FWJ25_01760, A0A5B0VNY8)
  1-(5-phospho-beta-D-ribosyl)-5-[(5-phospho-beta-D-ribosylamino)methylideneamino]imidazole-4-carboxamide = 5-[(5-phospho-1-deoxy-D-ribulos-1-ylimino)methylamino]-1-(5-phospho-beta-D-ribosyl)imidazole-4-carboxamide [RHEA:15469]
Step 5 of 9: imidazole glycerol-phosphate synthase (EC 4.3.2.10). Genes: hisF (FWJ25_01765, A0A5B0VMR9)
  5-[(5-phospho-1-deoxy-D-ribulos-1-ylimino)methylamino]-1-(5-phospho-beta-D-ribosyl)imidazole-4-carboxamide + L-glutamine = D-erythro-1-(imidazol-4-yl)glycerol 3-phosphate + 5-amino-1-(5-phospho-beta-D-ribosyl)imidazole-4-carboxamide + L-glutamate + H(+) [RHEA:24793]
Step 5 of 9: imidazole glycerol-phosphate synthase (EC 4.3.2.10); glutaminase (EC 3.5.1.2). Genes: hisH (FWJ25_01755, A0A5B0VNE9)
  5-[(5-phospho-1-deoxy-D-ribulos-1-ylimino)methylamino]-1-(5-phospho-beta-D-ribosyl)imidazole-4-carboxamide + L-glutamine = D-erythro-1-(imidazol-4-yl)glycerol 3-phosphate + 5-amino-1-(5-phospho-beta-D-ribosyl)imidazole-4-carboxamide + L-glutamate + H(+) [RHEA:24793]
  L-glutamine + H2O = L-glutamate + NH4(+) [RHEA:15889]
Step 6 of 9: imidazoleglycerol-phosphate dehydratase (EC 4.2.1.19). Genes: hisB (FWJ25_01750, A0A5B0VN71)
  D-erythro-1-(imidazol-4-yl)glycerol 3-phosphate = 3-(imidazol-4-yl)-2-oxopropyl phosphate + H2O [RHEA:11040]
Step 7 of 9: histidinol-phosphate transaminase (EC 2.6.1.9). Genes: hisC (FWJ25_10230, A0A5B0VGU2), hisC (FWJ25_04375, A0A5B0VR22)
  L-histidinol phosphate + 2-oxoglutarate = 3-(imidazol-4-yl)-2-oxopropyl phosphate + L-glutamate [RHEA:23744]
Step 9 of 9: histidinol dehydrogenase (EC 1.1.1.23). Genes: hisD (FWJ25_04370, A0A5B0VNS4)
  L-histidinol + 2 NAD(+) + H2O = L-histidine + 2 NADH + 3 H(+) [RHEA:20641]

Not placed at a step:
Other members. Genes: hisZ (FWJ25_04030, A0A5B0VRA2)
